Organism: Solanum tuberosum
Source: MapMan bin assignment (PLAZA 5.0)

Genes assigned to this bin (1):
- LOC102596412 (pre-mRNA-splicing factor SYF1)

MapMan bin: RNA processing > pre-mRNA splicing > spliceosome-associated non-snRNP MOS4-associated complex (MAC) > associated components > component SYF1/MAC9
Identifier: 16.2.5.2.5
Parent bin: RNA processing > pre-mRNA splicing > spliceosome-associated non-snRNP MOS4-associated complex (MAC) > associated components
